Organism: Sesamum indicum

Inferred computationally, by protein orthology, from the curated rice pathway; names of forms and residue numbers follow that pathway's proteins.

Steps in order:

Step 1. Formation of Okazaki fragments
Inputs: Processive complex
Outputs: Processive complex:Okazaki fragment
Location: nucleoplasm
Catalysed by: DNA polymerase delta tetramer, DNA-directed DNA polymerase activity (EC 2.7.7.7)
Where:
  Processive complex = complex of DNA polymerase delta tetramer, RNA primer:DNA primer:origin duplex:PCNA homotrimer
  DNA polymerase delta tetramer = complex of SIN_1025428, SIN_1006278, POLD3, Ghost homologue of POLD4
  RNA primer:DNA primer:origin duplex:PCNA homotrimer = complex of RNA primer:origin duplex:DNA primer, PCNA homotrimer
  RNA primer:origin duplex:DNA primer = complex of DNA primer, RNA primer:origin duplex:DNA polymerase alpha:primase complex
  RNA primer:origin duplex:DNA polymerase alpha:primase complex = complex of RNA primer, origin of replication, DNA polymerase alpha:primase
  DNA polymerase alpha:primase = complex of SIN_1004856, SIN_1026529, SIN_1026465, Ghost homologue of POLA4
  PCNA homotrimer = complex of 3 Homologues of PCNA
  Homologues of PCNA = any of LOC105170370, PCNA2
  Processive complex:Okazaki fragment = complex of Processive complex, Okazaki fragment
Follows, from another pathway: Formation of Processive complex
Followed by: step 2

Step 2. Formation of Flap intermediate
Inputs: Processive complex:Okazaki fragment
Outputs: Processive complex:Okazaki fragment:Flap
Location: nucleoplasm
Where:
  Processive complex:Okazaki fragment:Flap = complex of Processive complex:Okazaki fragment, Flap

Genes (8): LOC105170370, PCNA2, POLD3, SIN_1004856, SIN_1006278, SIN_1025428, SIN_1026465, SIN_1026529

These steps make up the pathway: Lagging strand synthesis
Plant Reactome R-SIN-9675885

Parent pathway: DNA strand Elongation